EMBL GEMs Robiginitalea biformata HTCC2501: Carbohydrates and related molecules
Organism: Robiginitalea biformata HTCC2501
5 reactions and 3 genes.
The model file names no subsystems; reactions are grouped by the subsystem or pathway that their identifiers have in BiGG, VMH, KEGG or MetaCyc, so a group may be only a fragment of its pathway.

1. Arabinose reductase, EC 1.1.1.2, 1.1.1.21
   L-Arabinose + H+ + Nicotinamide adenine dinucleotide phosphate - reduced <-> Nicotinamide adenine dinucleotide phosphate + L Arabinitol  (cytosol)
   Genes: WP_015753286.1

2. FORAMD, EC 3.5.1.49
   H2O + Formamide -> Formate + Ammonium  (cytosol)

3. Alpha N arabinofuranosidase
   3 H2O + Alpha L Arabinan -> 3 L-Arabinose  (extracellular space)
   Genes: WP_015753894.1

4. Methyl cis aconitase
   2-Methylcitrate <-> Methylisocitrate  (cytosol)

5. B phosphoglucomutase, EC 5.4.2.6
   Beta D glucose 6 phosphate <-> Beta D Glucose 1 phosphate  (cytosol)
   Genes: WP_015753703.1